MapMan bin: Phytohormone action > auxin > perception and signal transduction > substrate adaptor of SCF ubiquitin ligase (TIR1/AFB)
Species: Actinidia chinensis
Database: MapMan bin assignment (PLAZA 5.0)
Identifier: 11.2.2.1
Parent bin: Phytohormone action > auxin > perception and signal transduction

Genes assigned to this bin (10):
Actinidia00695 Actinidia05570 Actinidia10361 Actinidia21076 Actinidia22129 Actinidia24284 Actinidia24852 Actinidia30602 Actinidia33111 Actinidia36240
